Pyridoxal phosphate biosynthesis in Acetoanaerobium sticklandii DSM 519

Genome GCF_000196455.1 (Clostridia); 4 of 8 orthologous groups present.

- dxs, Deoxyxylulose-5-phosphate synthase (COG1154; EC 2.2.1.7): CLOST_RS06870 (WP_013361556.1, 627 aa)
  D-glyceraldehyde 3-phosphate + pyruvate + H(+) = 1-deoxy-D-xylulose 5-phosphate + CO2
- pdxK, Pyridoxal/pyridoxine/pyridoxamine kinase (COG2240; EC 2.7.1.35): CLOST_RS12195 (WP_013362616.1, 275 aa)
  pyridoxal + ATP = pyridoxal 5'-phosphate + ADP + H(+)
- SNZ1, Pyridoxal 5'-phosphate synthase subunit PdxS (COG0214; EC 4.3.3.6): CLOST_RS00685 (WP_013360324.1, 292 aa)
  aldehydo-D-ribose 5-phosphate + D-glyceraldehyde 3-phosphate + L-glutamine = pyridoxal 5'-phosphate + L-glutamate + phosphate + 3 H2O + H(+)
- SNZ2, Pyridoxal 5'-phosphate synthase subunit PdxT (glutamine amidotransferase) (COG0311; EC 4.3.3.6): CLOST_RS00680 (WP_013360323.1, 191 aa)
  aldehydo-D-ribose 5-phosphate + D-glyceraldehyde 3-phosphate + L-glutamine = pyridoxal 5'-phosphate + L-glutamate + phosphate + 3 H2O + H(+)
Not found in this genome: PdxB (COG1052), pdxA (COG1995), pdxJ (COG0854), pdxH (COG0259)
